L-valine biosynthesis in Tetracentron sinense

Class: Amino-acid biosynthesis. Proteins placed by automatic annotation (unreviewed entries).

Sub-pathway: L-valine from pyruvate
Step 1 of 4: acetolactate synthase (EC 2.2.1.6). Genes: HHK36_015839 (A0A834ZD75), HHK36_007581 (A0A834ZJJ6), HHK36_032738 (A0A835CZA0)
  2 pyruvate + H(+) = (2S)-2-acetolactate + CO2 [RHEA:25249]

Not placed at a step:
Other members. Genes: HHK36_013371 (A0A834ZAK5), HHK36_003583 (A0A834ZNI1), HHK36_005102 (A0A834ZNW2), HHK36_003580 (A0A834ZPJ3), HHK36_027314 (A0A835D5F2), HHK36_006304 (A0A835DK40), HHK36_003582 (A0A835DNR6)
